D-ribose degradation in Physeter macrocephalus

Class: Carbohydrate metabolism. Proteins placed by automatic annotation (unreviewed entries).

Sub-pathway: D-ribose 5-phosphate from beta-D-ribopyranose
Step 2 of 2: ribokinase (EC 2.7.1.15). Genes: RBKS (A0A2Y9SB91)
  D-ribose + ATP = D-ribose 5-phosphate + ADP + H(+) [RHEA:13697]
